Pathway: Xylene degradation - Methylibium sp. Pch-M
KEGG pathway metp00622
Organism: Methylibium sp. Pch-M (Prokaryotes > Bacteria > Betaproteobacteria > Methylibium)
The steps and any description are KEGG's general ones. This genome's genes are matched to them by orthology.
Class: Metabolism > Xenobiotics biodegradation and metabolism

[Catechol meta-cleavage, catechol => acetyl-CoA / 4-methylcatechol => propanoyl-CoA (module M00569, complete in this genome)]
1. Catechol => 2-Hydroxymuconate semialdehyde. Catechol + Oxygen <=> 2-Hydroxymuconate semialdehyde (R00816, EC 1.13.11.2). Catalysed by catechol 2,3-dioxygenase: C1M51_15420, C1M51_06310.
2. 2-Hydroxymuconate semialdehyde => 2-Hydroxymuconate. 2-Hydroxymuconate semialdehyde + NAD+ + H2O <=> 2-Hydroxymuconate + NADH + H+ (R02762, EC 1.2.1.85). Catalysed by aminomuconate-semialdehyde/2-hydroxymuconate-6-semialdehyde dehydrogenase: C1M51_15410, C1M51_06465.
3. 2-Hydroxymuconate <=> gamma-Oxalocrotonate (R03966, EC 5.3.2.6). Catalysed by 4-oxalocrotonate tautomerase: C1M51_06450, C1M51_16325.
4. gamma-Oxalocrotonate => 2-Hydroxy-2,4-pentadienoate. gamma-Oxalocrotonate <=> 2-Hydroxy-2,4-pentadienoate + CO2 (R02602, EC 4.1.1.77). Catalysed by 2-oxo-3-hexenedioate decarboxylase: dmpH (C1M51_15395), dmpH (C1M51_06455).
Alternative to steps 2-4: 2-Hydroxymuconate semialdehyde => 2-Hydroxy-2,4-pentadienoate. 2-Hydroxy-2,4-pentadienoate + Formate <=> 2-Hydroxymuconate semialdehyde + H2O (R02604, EC 3.7.1.9). Catalysed by 2-hydroxymuconate-semialdehyde hydrolase: C1M51_15405.
5. 2-Hydroxy-2,4-pentadienoate => 4-Hydroxy-2-oxopentanoate. 2-Hydroxy-2,4-pentadienoate + H2O <=> 4-Hydroxy-2-oxopentanoate (R02601, EC 4.2.1.80). Catalysed by 2-keto-4-pentenoate hydratase: C1M51_17075, C1M51_11170, C1M51_17420; 2-oxopent-4-enoate/cis-2-oxohex-4-enoate hydratase: dmpE (C1M51_15400), dmpE (C1M51_06460).
6. 4-Hydroxy-2-oxopentanoate => Pyruvate + Acetaldehyde. Acetaldehyde + Pyruvate <=> 4-Hydroxy-2-oxopentanoate (R00750, EC 4.1.3.39). Catalysed by 4-hydroxy-2-oxovalerate/4-hydroxy-2-oxohexanoate aldolase: dmpG (C1M51_06440), dmpG (C1M51_16320).
7. Acetaldehyde <=> Acetyl-CoA. Acetaldehyde + CoA + NAD+ <=> Acetyl-CoA + NADH + H+ (R00228, EC 1.2.1.10). Catalysed by acetaldehyde/propanal dehydrogenase: C1M51_06445, C1M51_16315.
8. New starting compound: 4-Methylcatechol => 2-Hydroxy-5-methyl-cis,cis-muconic semialdehyde. 4-Methylcatechol + Oxygen <=> 2-Hydroxy-5-methyl-cis,cis-muconic semialdehyde (R05295, EC 1.13.11.2). Catalysed by catechol 2,3-dioxygenase: C1M51_15420, C1M51_06310.
9. 2-Hydroxy-5-methyl-cis,cis-muconic semialdehyde => 2-Hydroxy-5-methyl-cis,cis-muconate. 2-Hydroxy-5-methyl-cis,cis-muconic semialdehyde + NAD+ + H2O <=> 2-Hydroxy-5-methyl-cis,cis-muconate + NADH + H+ (R05353, EC 1.2.1.85). Catalysed by aminomuconate-semialdehyde/2-hydroxymuconate-6-semialdehyde dehydrogenase: C1M51_15410, C1M51_06465.
10. 2-Hydroxy-5-methyl-cis,cis-muconate <=> 2-Oxo-5-methyl-cis-muconate (R05389, EC 5.3.2.6). Catalysed by 4-oxalocrotonate tautomerase: C1M51_06450, C1M51_16325.
11. 2-Oxo-5-methyl-cis-muconate => 2-Hydroxy-cis-hex-2,4-dienoate. 2-Oxo-5-methyl-cis-muconate <=> 2-Hydroxy-cis-hex-2,4-dienoate + CO2 (R05374, EC 4.1.1.77). Catalysed by 2-oxo-3-hexenedioate decarboxylase: dmpH.
Alternative to steps 9-11: 2-Hydroxy-5-methyl-cis,cis-muconic semialdehyde => 2-Hydroxy-cis-hex-2,4-dienoate. 2-Hydroxy-5-methyl-cis,cis-muconic semialdehyde + H2O <=> Formate + 2-Hydroxy-cis-hex-2,4-dienoate (R05865, EC 3.7.1.9). Catalysed by 2-hydroxymuconate-semialdehyde hydrolase: C1M51_15405.
12. 2-Hydroxy-cis-hex-2,4-dienoate => 4-Hydroxy-2-oxohexanoic acid. 2-Hydroxy-cis-hex-2,4-dienoate + H2O <=> 4-Hydroxy-2-oxohexanoic acid (R05864, EC 4.2.1.132). Catalysed by 2-oxopent-4-enoate/cis-2-oxohex-4-enoate hydratase: dmpE.
13. 4-Hydroxy-2-oxohexanoic acid => Pyruvate + Propanal. Propanal + Pyruvate <=> 4-Hydroxy-2-oxohexanoic acid (R05298, EC 4.1.3.43). Catalysed by 4-hydroxy-2-oxovalerate/4-hydroxy-2-oxohexanoate aldolase: dmpG.
14. Propanal <=> Propanoyl-CoA. Propanal + NAD+ + CoA <=> Propanoyl-CoA + NADH + H+ (R09097, EC 1.2.1.87). Catalysed by acetaldehyde/propanal dehydrogenase: C1M51_06445, C1M51_16315.

[Further reactions]
2,3-Dihydroxytoluene => 2-Hydroxy-6-keto-2,4-heptadienoate. 2,3-Dihydroxytoluene + Oxygen <=> 2-Hydroxy-6-keto-2,4-heptadienoate (R04089, EC 1.13.11.2). Catalysed by catechol 2,3-dioxygenase: C1M51_15420, C1M51_06310.

[Compounds on the reference map, across all species]
Pyruvate; Acetyl-CoA; Acetaldehyde; Propanoyl-CoA; Propanal; 2-Hydroxy-2,4-pentadienoate; Toluate; 2,3-Dihydroxytoluene; 4-Hydroxy-2-oxopentanoate; 2-Hydroxy-6-keto-2,4-heptadienoate; p-Cymene; p-Cumic alcohol; 4-Isopropylbenzaldehyde; p-Cumate; cis-2,3-Dihydroxy-2,3-dihydro-p-cumate; 2,3-Dihydroxy-p-cumate; 2-Hydroxy-3-carboxy-6-oxo-7-methylocta-2,4-dienoate; 2-Hydroxy-6-oxo-7-methylocta-2,4-dienoate; 1,6-Dihydroxy-5-methylcyclohexa-2,4-dienecarboxylate; cis-1,2-Dihydroxy-4-methylcyclohexa-3,5-diene-1-carboxylate; 4-Methylcatechol; 1,2-Dihydroxy-6-methylcyclohexa-3,5-dienecarboxylate; p-Xylene; 4-Methylbenzyl alcohol; p-Tolualdehyde; 2-Hydroxy-5-methyl-cis,cis-muconic semialdehyde; 4-Hydroxy-2-oxohexanoic acid; m-Xylene; 3-Methylbenzaldehyde; m-Methylbenzoate; o-Xylene; 2-Methylbenzyl alcohol; 2-Methylbenzaldehyde; o-Toluate; 3-Methylbenzyl alcohol; 2-Hydroxy-5-methyl-cis,cis-muconate; 2-Oxo-5-methyl-cis-muconate; 2-Hydroxy-cis-hex-2,4-dienoate

[Modules complete in this genome]
Catechol meta-cleavage, catechol => acetyl-CoA / 4-methylcatechol => propanoyl-CoA (M00569)

[Related pathways]
Glycolysis / Gluconeogenesis; Citrate cycle (TCA cycle); Toluene degradation; Propanoate metabolism
